Phosphonate and phosphinate metabolism - Bradyrhizobium pachyrhizi
KEGG pathway bpah00440
Organism: Bradyrhizobium pachyrhizi (Prokaryotes > Bacteria > Alphaproteobacteria > Bradyrhizobium)
Derived from the reference map by orthology, which does not show that the pathway is active here.
Class: Metabolism > Metabolism of other amino acids

Reactions
Phosphonoacetaldehyde => Phosphonoacetate. Phosphonoacetaldehyde + NAD+ + H2O <=> Phosphonoacetate + NADH + H+ (R04251, EC 1.2.1.-). Catalysed by phosphonoacetaldehyde dehydrogenase: phnY (QA639_25365).
Phosphonoacetate => Acetate. Phosphonoacetate + H2O <=> Acetate + Orthophosphate (R00318, EC 3.11.1.2). Catalysed by phosphonoacetate hydrolase: phnA (QA639_15620), phnA (QA639_25370).
Methylphosphonate => alpha-D-Ribose 1-methylphosphonate 5-triphosphate. ATP + Methylphosphonate <=> alpha-D-Ribose 1-methylphosphonate 5-triphosphate + Adenine (R10185, EC 2.7.8.37). Catalysed by alpha-D-ribose 1-methylphosphonate 5-triphosphate synthase subunit PhnL: phnL (QA639_12090); alpha-D-ribose 1-methylphosphonate 5-triphosphate synthase subunit PhnI: QA639_12075; alpha-D-ribose 1-methylphosphonate 5-triphosphate synthase subunit PhnH: phnH (QA639_12070); alpha-D-ribose 1-methylphosphonate 5-triphosphate synthase subunit PhnG: phnG (QA639_12065).
alpha-D-Ribose 1-methylphosphonate 5-triphosphate => alpha-D-Ribose 1-methylphosphonate 5-phosphate. alpha-D-Ribose 1-methylphosphonate 5-triphosphate + H2O <=> alpha-D-Ribose 1-methylphosphonate 5-phosphate + Diphosphate (R10186, EC 3.6.1.63). Catalysed by alpha-D-ribose 1-methylphosphonate 5-triphosphate diphosphatase: QA639_12030, QA639_12095.
alpha-D-Ribose 1-methylphosphonate 5-phosphate => Methane + alpha-D-Ribose 1,2-cyclic phosphate 5-phosphate. alpha-D-Ribose 1-methylphosphonate 5-phosphate + S-Adenosyl-L-methionine + Reduced acceptor <=> alpha-D-Ribose 1,2-cyclic phosphate 5-phosphate + Methane + L-Methionine + 5'-Deoxyadenosine + Acceptor (R10204, EC 4.7.1.1). Catalysed by alpha-D-ribose 1-methylphosphonate 5-phosphate C-P lyase: QA639_12080.
alpha-D-Ribose 1,2-cyclic phosphate 5-phosphate => D-Ribose 1,5-bisphosphate. alpha-D-Ribose 1,2-cyclic phosphate 5-phosphate + H2O <=> D-Ribose 1,5-bisphosphate (R10205, EC 3.1.4.55). Catalysed by phosphoribosyl 1,2-cyclic phosphate phosphodiesterase: QA639_22930.
